cdh13
Organism: Xenopus tropicalis

Ligands in cell-cell communication lists:
adipoq: listed by ConnectomeDB2025; inferred from the human pair; PMID 15210937